Lipoprotein biosynthesis (diacylglyceryl transfer) in Rubripirellula reticaptiva

Class: Protein modification. Proteins placed by automatic annotation (unreviewed entries).

Member: phosphatidylglycerol--prolipoprotein diacylglyceryl transferase (EC 2.5.1.145). Genes: lgt (Poly59_60610, A0A5C6EGC9)
  L-cysteinyl-[prolipoprotein] + a 1,2-diacyl-sn-glycero-3-phospho-(1'-sn-glycerol) = an S-1,2-diacyl-sn-glyceryl-L-cysteinyl-[prolipoprotein] + sn-glycerol 1-phosphate + H(+) [RHEA:56712]
